5-methoxycarbonylmethyl-2-thiouridine-tRNA biosynthesis in Pteropus vampyrus

Class: tRNA modification. Proteins placed by automatic annotation (unreviewed entries).

Member: molybdopterin-synthase adenylyltransferase (EC 2.7.7.80); molybdopterin synthase sulfurtransferase (EC 2.8.1.11). Genes: MOCS3 (A0A6P3QQB2)
  [molybdopterin-synthase sulfur-carrier protein]-C-terminal Gly-Gly + ATP + H(+) = [molybdopterin-synthase sulfur-carrier protein]-C-terminal Gly-Gly-AMP + diphosphate [RHEA:43616]
  [molybdopterin-synthase sulfur-carrier protein]-C-terminal Gly-Gly-AMP + S-sulfanyl-L-cysteinyl-[cysteine desulfurase] + AH2 = [molybdopterin-synthase sulfur-carrier protein]-C-terminal-Gly-aminoethanethioate + L-cysteinyl-[cysteine desulfurase] + A + AMP + 2 H(+) [RHEA:48612]
Member: tRNA carboxymethyluridine synthase (EC 2.3.1.311). Genes: ELP3 (A0A6P3QBV0)
  uridine(34) in tRNA + acetyl-CoA + S-adenosyl-L-methionine + H2O = 5-(carboxymethyl)uridine(34) in tRNA + 5'-deoxyadenosine + L-methionine + CoA + 2 H(+) [RHEA:61020]
Other members. Genes: ELP5 (A0A6P3Q0C5), ELP2 (A0A6P3Q671), URM1 (A0A6P3QC41), ELP4 (A0A6P3QIF9), ELP1 (A0A6P3QN97), ELP6 (A0A6P3R0T5), CTU2 (A0A6P6D110)
